L-methionine biosynthesis via de novo pathway in Qipengyuania flava

Class: Amino-acid biosynthesis. Proteins placed by automatic annotation (unreviewed entries).

Sub-pathway: L-homocysteine from O-succinyl-L-homoserine
Step 1 of 1. Genes: metZ (EKJ_21500, A0A3T1CK49)
  O-succinyl-L-homoserine + hydrogen sulfide = L-homocysteine + succinate [RHEA:27826]

Sub-pathway: L-homoserine from L-aspartate
Step 1 of 3: aspartate kinase (EC 2.7.2.4). Genes: EKJ_00980 (A0A3T1CE64)
  L-aspartate + ATP = 4-phospho-L-aspartate + ADP [RHEA:23776]
Step 2 of 3: aspartate-semialdehyde dehydrogenase (EC 1.2.1.11). Genes: asd (EKJ_19640, A0A222EUC2)
  L-aspartate 4-semialdehyde + phosphate + NADP(+) = 4-phospho-L-aspartate + NADPH + H(+) [RHEA:24284]

Sub-pathway: O-acetyl-L-homoserine from L-homoserine
Step 1 of 1: homoserine O-acetyltransferase (EC 2.3.1.31). Genes: metX (EKJ_06490, A0A3T1CFR6)
  L-homoserine + acetyl-CoA = O-acetyl-L-homoserine + CoA [RHEA:13701]

Not placed at a step:
Other members. Genes: EKJ_02570 (A0A222ERC5)
